D-alanine biosynthesis in Streptomyces montanus

Class: Amino-acid biosynthesis. Proteins placed by automatic annotation (unreviewed entries).

Sub-pathway: D-alanine from L-alanine
Step 1 of 1: alanine racemase (EC 5.1.1.1). Genes: alr (FE633_11990, A0A5R9FYI3)
  L-alanine = D-alanine [RHEA:20249]
